AGORA2 Streptococcus mitis SPAR10: Purine catabolism
Organism: Streptococcus mitis SPAR10
13 reactions and 16 genes.

- 5-amino-1-(5-phospho-D-ribosyl)imidazole-4-carboxylate + H+ -> 5-amino-1-(5-phospho-D-ribosyl)imidazole + CO2 in the cytosol. 5aizc decarboxylase (EC 4.1.1.21), encoded by (SPAR10_RS02300 and SPAR10_RS02295) or SPAR10_RS02300 or SPAR10_RS02295.
- 5-Hydroxyisourate + H2O <-> 5-Hydroxy-2-oxo-4-ureido-2,5-dihydro-1H-imidazole-5-carboxylate + H+ in the cytosol. 5-Hydroxyisourate amidohydrolase, encoded by WP_004253707.1 or SPAR10_RS09735.
- Nebularine + phosphate <-> Purine + alpha-D-Ribose 1-phosphate in the cytosol. Purine nucleoside:orthophosphate ribosyltransferase, encoded by WP_004253139.1 or WP_004253136.1.
- Guanosine + phosphate <-> Guanine + alpha-D-Ribose 1-phosphate in the cytosol. Purine-Nucleoside Phosphorylase (Guanosine) (EC 2.4.2.1, 2.4.2.15), encoded by (SPAR10_RS08785 or SPAR10_RS08795) or (WP_004253139.1 or WP_004253136.1).
- Deoxyguanosine + phosphate <-> 2-Deoxy-D-ribose 1-phosphate + Guanine in the cytosol. Purine-Nucleoside Phosphorylase (Deoxyguanosine) (EC 2.4.2.1, 2.4.2.4), encoded by (SPAR10_RS08785 or SPAR10_RS08795) or (WP_004253139.1 or WP_004253136.1).
- 2-deoxyadenosine + phosphate <-> 2-Deoxy-D-ribose 1-phosphate + Adenine in the cytosol. Purine-Nucleoside Phosphorylase (Deoxyadenosine) (EC 2.4.2.1), encoded by (SPAR10_RS08785 or SPAR10_RS08795) or (WP_004253136.1 or WP_004253139.1).
- Deoxyinosine + phosphate <-> 2-Deoxy-D-ribose 1-phosphate + Hypoxanthine in the cytosol. Purine-Nucleoside Phosphorylase (Deoxyinosine) (EC 2.4.2.1, 2.4.2.4), encoded by (SPAR10_RS08785 or SPAR10_RS08795) or (WP_004253139.1 or WP_004253136.1).
- Inosine + phosphate <-> Hypoxanthine + alpha-D-Ribose 1-phosphate in the cytosol. Purine-Nucleoside Phosphorylase (Inosine) (EC 2.4.2.1, 2.4.2.15), encoded by (SPAR10_RS08795 or SPAR10_RS08785) or (WP_004253139.1 or WP_004253136.1).
- phosphate + Urate-3-ribonucleoside <-> alpha-D-Ribose 1-phosphate + Urate in the cytosol. Urate-3-ribonucleoside:orthophosphate D-ribosyltransferase, encoded by SPAR10_RS08825 or WP_004253169.1.
- 5-Ureido-4-imidazole carboxylate + H2O + 2 H+ <-> 4-Amino-5-imidazolecarboxylic acid + CO2 + Ammonium in the cytosol. 5-Ureido-4-imidazole carboxylate hydrolase, encoded by WP_004252877.1 or SPAR10_RS08390.
- H2O + Ureidoglycine <-> Ammonium + (-)-Ureidoglycolate in the cytosol. Ureidoglycine aminohydrolase (EC 3.5.3.26), encoded by WP_004252877.1 or SPAR10_RS08390.
- 5-Phospho-alpha-D-ribose 1-diphosphate + Xanthine -> Diphosphate + Xanthosine 5-phosphate in the cytosol. xanthine phosphoribosyltransferase (EC 2.4.2.22, 2.4.2.8), encoded by SPAR10_RS03780 or (SPAR10_RS09365 or WP_004253491.1).
- H2O + NAD+ + Xanthine -> H+ + NADH + Urate in the cytosol. Xanthine:NAD+ Oxidoreductase (EC 1.17.1.4), encoded by unknown genes and SPAR10_RS09705.